Acarbose and validamycin biosynthesis - Lentibacter algarum
KEGG pathway lalg00525
Organism: Lentibacter algarum (Prokaryotes > Bacteria > Alphaproteobacteria > Lentibacter)
Derived from the reference map by orthology, which does not show that the pathway is active here.
Class: Metabolism > Biosynthesis of other secondary metabolites

Reactions
  D-Glucose 1-phosphate => dTDP-glucose. dTTP + D-Glucose 1-phosphate <=> Diphosphate + dTDP-glucose (R02328, EC 2.7.7.24). Catalysed by glucose-1-phosphate thymidylyltransferase: rfbA (LentiSH36_02773).
  dTDP-glucose => dTDP-4-oxo-6-deoxy-D-glucose. dTDP-glucose <=> dTDP-4-oxo-6-deoxy-D-glucose + H2O (R06513, EC 4.2.1.46). Catalysed by dTDP-glucose 4,6-dehydratase: rffG (LentiSH36_02771).

Compounds on the reference map, across all species
D-Glucose 1-phosphate; dTDP-glucose; dTDP-4-amino-4,6-dideoxy-D-glucose; Acarbose; dTDP-4-oxo-6-deoxy-D-glucose; Validamycin A; 2-epi-5-epi-Valiolone; 2-epi-5-epi-Valiolone 7-phosphate; 5-epi-Valiolone 7-phosphate; 5-epi-Valiolone; 2-Keto-5-epi-valiolone; Valienone; Valienone 7-phosphate; Salbostatin; Cetoniacytone A; Validoxylamine A; alpha-D-Sedoheptulopyranose 7-phosphate; Acarbose 7IV-phosphate; 5-epi-Valiolol 7-phosphate; 1-epi-Valienol 7-phosphate; 1,7-Diphospho-1-epi-valienol; NDP-1-epi-valienol 7-phosphate; dTDP-acarviose-7-phosphate; 1-epi-Valienol 1-phosphate; NDP-1-epi-valienol; Salbostatin 6'-phosphate; Validamine 7-phosphate; Validone 7-phosphate; Validoxylamine A 7'-phosphate; 2-Amino-5-epi-valiolone; 2-Aminovalienone; Cetoniacytone B; Validamycin B; Valienol 1-phosphate; GDP-valienol; Valienol 7-phosphate

Related pathways
  Pentose phosphate pathway; Amino sugar and nucleotide sugar metabolism
